# Cytoskeleton organisation > microfilament network > actin polymerisation > Arp2/3 actin polymerization initiation complex > component ArpC2

Organism: Musa acuminata
Source: MapMan bin assignment (PLAZA 5.0)

Genes assigned to this bin (2):
- Ma05_g09140
- Ma04_g20760

Identifier: 20.2.2.1.4
Parent bin: Cytoskeleton organisation > microfilament network > actin polymerisation > Arp2/3 actin polymerization initiation complex
